RNA processing > RNA surveillance > mRNA deadenylation-dependent decay
Daucus carota, MapMan bin assignment (PLAZA 5.0)

Identifier: 16.4.2
Parent bin: RNA processing > RNA surveillance
Child terms with annotated genes: RNA processing > RNA surveillance > mRNA deadenylation-dependent decay > mRNA deadenylation (19); RNA processing > RNA surveillance > mRNA deadenylation-dependent decay > mRNA decapping complex (10); RNA processing > RNA surveillance > mRNA deadenylation-dependent decay > exoribonuclease (XRN4) (1); RNA processing > RNA surveillance > mRNA deadenylation-dependent decay > XRN4-exoribonuclease cofactor (LARP1) (1); RNA processing > RNA surveillance > mRNA deadenylation-dependent decay > mRNA decay factor (PAT1) (4); RNA processing > RNA surveillance > mRNA deadenylation-dependent decay > mRNA helicase (DHH1/DDX6) (4); RNA processing > RNA surveillance > mRNA deadenylation-dependent decay > exoribonuclease (SOV) (2)

RNA processing > RNA surveillance > mRNA deadenylation-dependent decay > mRNA deadenylation (19):
- DCAR_001946
- DCAR_005287
- DCAR_005297
- DCAR_006476
- DCAR_006755
- DCAR_010318
- DCAR_013427
- DCAR_013662
- DCAR_013693
- DCAR_015568
- DCAR_015867
- DCAR_016860
- DCAR_017078
- DCAR_018847
- DCAR_018851
- DCAR_019143
- DCAR_019857
- DCAR_025093
- DCAR_030669

RNA processing > RNA surveillance > mRNA deadenylation-dependent decay > mRNA decapping complex (10):
- DCAR_007221
- DCAR_007763
- DCAR_013415
- DCAR_013771
- DCAR_017598
- DCAR_019104
- DCAR_020735
- DCAR_023693
- DCAR_026268
- DCAR_030092

RNA processing > RNA surveillance > mRNA deadenylation-dependent decay > exoribonuclease (XRN4) (1):
- DCAR_001928

RNA processing > RNA surveillance > mRNA deadenylation-dependent decay > XRN4-exoribonuclease cofactor (LARP1) (1):
- DCAR_028376

RNA processing > RNA surveillance > mRNA deadenylation-dependent decay > mRNA decay factor (PAT1) (4):
DCAR_019931 DCAR_009821 DCAR_023037 DCAR_009637

RNA processing > RNA surveillance > mRNA deadenylation-dependent decay > mRNA helicase (DHH1/DDX6) (4):
DCAR_025139, DCAR_015938, DCAR_004647, DCAR_006916

RNA processing > RNA surveillance > mRNA deadenylation-dependent decay > exoribonuclease (SOV) (2):
- DCAR_014108
- DCAR_017392
